Glycogen biosynthesis in Cochlearius cochlearius

Class: Glycan biosynthesis. Proteins placed by automatic annotation (unreviewed entries).

Member: glycogen(starch) synthase (EC 2.4.1.11). Genes: Gys2 (COCCOC_R10875, A0A7K8PG05)
  [(1->4)-alpha-D-glucosyl](n) + UDP-alpha-D-glucose = [(1->4)-alpha-D-glucosyl](n+1) + UDP + H(+) [RHEA:18549]
Member: UTP--glucose-1-phosphate uridylyltransferase (EC 2.7.7.9). Genes: Ugp2 (COCCOC_R03805, A0A7K8PKE0)
  alpha-D-glucose 1-phosphate + UTP + H(+) = UDP-alpha-D-glucose + diphosphate [RHEA:19889]
